# Prupe.5G027000 targets

Organism: Prunus persica
Source: PlantRegMap
Method: promoter scan with the factor's binding motif, no further support

Genes with the motif in their promoter (1352):
Prupe.1G002700, Prupe.1G006700, Prupe.1G006900, Prupe.1G008600, Prupe.1G011600, Prupe.1G012200, Prupe.1G013200, Prupe.1G014800, Prupe.1G016200, Prupe.1G021400, Prupe.1G021700, Prupe.1G021800, Prupe.1G022300, Prupe.1G022400, Prupe.1G023800, Prupe.1G024200, Prupe.1G024500, Prupe.1G025200, Prupe.1G027900, Prupe.1G028000, Prupe.1G028400, Prupe.1G030400, Prupe.1G030900, Prupe.1G032200, Prupe.1G034300,
Prupe.1G038100, Prupe.1G040100, Prupe.1G040900, Prupe.1G046100, Prupe.1G047100, Prupe.1G048200, Prupe.1G048500, Prupe.1G053800, Prupe.1G054400, Prupe.1G060900, Prupe.1G061500, Prupe.1G069900, Prupe.1G070400, Prupe.1G078200, Prupe.1G084000, Prupe.1G086200, Prupe.1G091500, Prupe.1G091600, Prupe.1G092900, Prupe.1G094800, Prupe.1G095100, Prupe.1G096000, Prupe.1G096900, Prupe.1G098600, Prupe.1G098700,
Prupe.1G098800, Prupe.1G099700, Prupe.1G101200, Prupe.1G102300, Prupe.1G103100, Prupe.1G103600, Prupe.1G104900, Prupe.1G105800, Prupe.1G108500, Prupe.1G108600, Prupe.1G109000, Prupe.1G109200, Prupe.1G110100, Prupe.1G110900, Prupe.1G111000, Prupe.1G111100, Prupe.1G112100, Prupe.1G112500, Prupe.1G114000, Prupe.1G114100, Prupe.1G116000, Prupe.1G118500, Prupe.1G119000, Prupe.1G119300, Prupe.1G119800,
Prupe.1G122700, Prupe.1G123000, Prupe.1G125000, Prupe.1G125400, Prupe.1G125700, Prupe.1G129300, Prupe.1G130200, Prupe.1G131300, Prupe.1G133000, Prupe.1G133500, Prupe.1G134000, Prupe.1G139100, Prupe.1G139700, Prupe.1G140100, Prupe.1G142500, Prupe.1G143100, Prupe.1G144900, Prupe.1G145000, Prupe.1G149800, Prupe.1G150600, Prupe.1G151100, Prupe.1G157300, Prupe.1G157800, Prupe.1G159100, Prupe.1G159300,
Prupe.1G159700, Prupe.1G162900, Prupe.1G164200, Prupe.1G165200, Prupe.1G166200, Prupe.1G171400, Prupe.1G172400, Prupe.1G172800, Prupe.1G173800, Prupe.1G174500, Prupe.1G178100, Prupe.1G181300, Prupe.1G186100, Prupe.1G187600, Prupe.1G191800, Prupe.1G201200, Prupe.1G201600, Prupe.1G201800, Prupe.1G202600, Prupe.1G207200, Prupe.1G212100, Prupe.1G213800, Prupe.1G213900, Prupe.1G215100, Prupe.1G215200,
Prupe.1G215300, Prupe.1G218500, Prupe.1G219100, Prupe.1G221500, Prupe.1G222000, Prupe.1G222300, Prupe.1G222600, Prupe.1G224000, Prupe.1G224100, Prupe.1G225100, Prupe.1G227900, Prupe.1G228400, Prupe.1G228500, Prupe.1G228800, Prupe.1G228900, Prupe.1G231200, Prupe.1G231300, Prupe.1G234900, Prupe.1G235300, Prupe.1G235600, Prupe.1G238700, Prupe.1G238900, Prupe.1G240300, Prupe.1G242500, Prupe.1G243500,
Prupe.1G248700, Prupe.1G250800, Prupe.1G255000, Prupe.1G256400, Prupe.1G263300, Prupe.1G263400, Prupe.1G264000, Prupe.1G265900, Prupe.1G266700, Prupe.1G269000, Prupe.1G269100, Prupe.1G270800, Prupe.1G273000, Prupe.1G273700, Prupe.1G274800, Prupe.1G275600, Prupe.1G275700, Prupe.1G276400, Prupe.1G277200, Prupe.1G277300, Prupe.1G277500, Prupe.1G279200, Prupe.1G282500, Prupe.1G283300, Prupe.1G287500,
Prupe.1G287700, Prupe.1G287800, Prupe.1G293100, Prupe.1G295900, Prupe.1G298000, Prupe.1G298100, Prupe.1G298700, Prupe.1G298900, Prupe.1G306500, Prupe.1G312100, Prupe.1G312600, Prupe.1G313300, Prupe.1G316700, Prupe.1G318600, Prupe.1G318700, Prupe.1G322600, Prupe.1G322700, Prupe.1G325200, Prupe.1G327500, Prupe.1G327700, Prupe.1G328000, Prupe.1G328100, Prupe.1G328900, Prupe.1G330000, Prupe.1G330100,
Prupe.1G330600, Prupe.1G330700, Prupe.1G331000, Prupe.1G332000, Prupe.1G332600, Prupe.1G334500, Prupe.1G339700, Prupe.1G342100, Prupe.1G343600, Prupe.1G344300, Prupe.1G349000, Prupe.1G354900, Prupe.1G355300, Prupe.1G357500, Prupe.1G362900, Prupe.1G363600, Prupe.1G363800, Prupe.1G364100, Prupe.1G364900, Prupe.1G367000, Prupe.1G368600, Prupe.1G368700, Prupe.1G369100, Prupe.1G369900, Prupe.1G370700,
Prupe.1G370800, Prupe.1G371500, Prupe.1G373800, Prupe.1G374900, Prupe.1G375100, Prupe.1G375400, Prupe.1G378500, Prupe.1G379000, Prupe.1G379100, Prupe.1G380500, Prupe.1G380600, Prupe.1G383700, Prupe.1G385500, Prupe.1G385900, Prupe.1G386900, Prupe.1G388600, Prupe.1G390600, Prupe.1G395900, Prupe.1G397200, Prupe.1G397300, Prupe.1G400400, Prupe.1G400500, Prupe.1G403700, Prupe.1G406000, Prupe.1G408000,
Prupe.1G411900, Prupe.1G414300, Prupe.1G417800, Prupe.1G418200, Prupe.1G420400, Prupe.1G422400, Prupe.1G422600, Prupe.1G422700, Prupe.1G424500, Prupe.1G426800, Prupe.1G427900, Prupe.1G428000, Prupe.1G429500, Prupe.1G431000, Prupe.1G431500, Prupe.1G435100, Prupe.1G437600, Prupe.1G440500, Prupe.1G440800, Prupe.1G444100, Prupe.1G444900, Prupe.1G446100, Prupe.1G446700, Prupe.1G450900, Prupe.1G451900,
Prupe.1G455000, Prupe.1G457300, Prupe.1G462100, Prupe.1G464800, Prupe.1G466600, Prupe.1G466700, Prupe.1G467700, Prupe.1G472000, Prupe.1G474200, Prupe.1G474800, Prupe.1G482200, Prupe.1G482800, Prupe.1G484600, Prupe.1G485900, Prupe.1G488800, Prupe.1G489200, Prupe.1G491900, Prupe.1G492500, Prupe.1G499100, Prupe.1G502600, Prupe.1G504000, Prupe.1G505100, Prupe.1G509000, Prupe.1G509800, Prupe.1G512400,
Prupe.1G512600, Prupe.1G513500, Prupe.1G514700, Prupe.1G515200, Prupe.1G517300, Prupe.1G523300, Prupe.1G525300, Prupe.1G526200, Prupe.1G531700, Prupe.1G532100, Prupe.1G533000, Prupe.1G536900, Prupe.1G538600, Prupe.1G540400, Prupe.1G544400, Prupe.1G544900, Prupe.1G545100, Prupe.1G545400, Prupe.1G546000, Prupe.1G550200, Prupe.1G557500, Prupe.1G557900, Prupe.1G559600, Prupe.1G560200, Prupe.1G570800,
Prupe.1G573100, Prupe.1G578000, Prupe.1G579800, Prupe.1G579900, Prupe.1G580400, Prupe.1G582000, Prupe.1G582600, Prupe.1G585600, Prupe.1G586200, Prupe.1G587300, Prupe.2G001500, Prupe.2G002500, Prupe.2G008200, Prupe.2G012600, Prupe.2G015300, Prupe.2G015400, Prupe.2G015800, Prupe.2G020400, Prupe.2G024600, Prupe.2G028500, Prupe.2G030300, Prupe.2G032200, Prupe.2G042700, Prupe.2G043600, Prupe.2G044100,
Prupe.2G048000, Prupe.2G049700, Prupe.2G049800, Prupe.2G052300, Prupe.2G054900, Prupe.2G057700, Prupe.2G062500, Prupe.2G063600, Prupe.2G064600, Prupe.2G067300, Prupe.2G068900, Prupe.2G069500, Prupe.2G078100, Prupe.2G079700, Prupe.2G092100, Prupe.2G094700, Prupe.2G096900, Prupe.2G101100, Prupe.2G105600, Prupe.2G106500, Prupe.2G113700, Prupe.2G117700, Prupe.2G120600, Prupe.2G130300, Prupe.2G130500,
Prupe.2G130800, Prupe.2G136200, Prupe.2G136500, Prupe.2G142500, Prupe.2G146300, Prupe.2G147200, Prupe.2G147400, Prupe.2G147800, Prupe.2G149000, Prupe.2G151200, Prupe.2G151400, Prupe.2G151500, Prupe.2G152200, Prupe.2G152300, Prupe.2G153700, Prupe.2G159300, Prupe.2G164400, Prupe.2G168300, Prupe.2G174100, Prupe.2G174300, Prupe.2G176700, Prupe.2G178100, Prupe.2G180300, Prupe.2G183500, Prupe.2G185000,
Prupe.2G185200, Prupe.2G185400, Prupe.2G185600, Prupe.2G187500, Prupe.2G187600, Prupe.2G187700, Prupe.2G187800, Prupe.2G188800, Prupe.2G191300, Prupe.2G194000, Prupe.2G194900, Prupe.2G195400, Prupe.2G199200, Prupe.2G200700, Prupe.2G200900, Prupe.2G201300, Prupe.2G208200, Prupe.2G209600, Prupe.2G210100, Prupe.2G217100, Prupe.2G217200, Prupe.2G217300, Prupe.2G218700, Prupe.2G221000, Prupe.2G221200,
Prupe.2G222900, Prupe.2G224300, Prupe.2G224400, Prupe.2G224500, Prupe.2G225600, Prupe.2G225900, Prupe.2G226500, Prupe.2G229500, Prupe.2G231900, Prupe.2G232500, Prupe.2G237600, Prupe.2G238300, Prupe.2G239400, Prupe.2G239700, Prupe.2G241000, Prupe.2G247300, Prupe.2G248900, Prupe.2G249000, Prupe.2G250500, Prupe.2G251000, Prupe.2G253100, Prupe.2G253500, Prupe.2G254000, Prupe.2G254700, Prupe.2G254800,
Prupe.2G257800, Prupe.2G257900, Prupe.2G258500, Prupe.2G260100, Prupe.2G261200, Prupe.2G262600, Prupe.2G262700, Prupe.2G262800, Prupe.2G263900, Prupe.2G264300, Prupe.2G264800, Prupe.2G265100, Prupe.2G265800, Prupe.2G266700, Prupe.2G271000, Prupe.2G271500, Prupe.2G271900, Prupe.2G272500, Prupe.2G272600, Prupe.2G274700, Prupe.2G275200, Prupe.2G276000, Prupe.2G278500, Prupe.2G280800, Prupe.2G284100,
Prupe.2G284300, Prupe.2G291300, Prupe.2G292100, Prupe.2G292400, Prupe.2G292800, Prupe.2G293500, Prupe.2G297800, Prupe.2G299900, Prupe.2G300800, Prupe.2G303800, Prupe.2G304900, Prupe.2G306500, Prupe.2G306700, Prupe.2G307900, Prupe.2G308000, Prupe.2G309200, Prupe.2G309500, Prupe.2G309600, Prupe.2G310500, Prupe.2G311600, Prupe.2G311800, Prupe.2G311900, Prupe.2G313000, Prupe.2G313700, Prupe.2G314300,
Prupe.2G314700, Prupe.2G315200, Prupe.2G318600, Prupe.2G320300, Prupe.2G320400, Prupe.2G324400, Prupe.2G327600, Prupe.2G327900, Prupe.2G328000, Prupe.2G329400, Prupe.2G329800, Prupe.3G001800, Prupe.3G004500, Prupe.3G004600, Prupe.3G009700, Prupe.3G010000, Prupe.3G012900, Prupe.3G013800, Prupe.3G016900, Prupe.3G019300, Prupe.3G022800, Prupe.3G027000, Prupe.3G028900, Prupe.3G030200, Prupe.3G030300,
Prupe.3G034600, Prupe.3G034800, Prupe.3G035800, Prupe.3G037800, Prupe.3G038500, Prupe.3G043100, Prupe.3G044400, Prupe.3G048200, Prupe.3G055000, Prupe.3G057700, Prupe.3G069400, Prupe.3G069600, Prupe.3G069700, Prupe.3G073400, Prupe.3G073500, Prupe.3G077300, Prupe.3G078300, Prupe.3G079400, Prupe.3G081300, Prupe.3G083500, Prupe.3G084900, Prupe.3G086000, Prupe.3G090000, Prupe.3G091300, Prupe.3G093300,
Prupe.3G093900, Prupe.3G096500, Prupe.3G096600, Prupe.3G096700, Prupe.3G098900, Prupe.3G099700, Prupe.3G101900, Prupe.3G107300, Prupe.3G108800, Prupe.3G109000, Prupe.3G109600, Prupe.3G113100, Prupe.3G113400, Prupe.3G113600, Prupe.3G113800, Prupe.3G114600, Prupe.3G116200, Prupe.3G119100, Prupe.3G119700, Prupe.3G120400, Prupe.3G121100, Prupe.3G121700, Prupe.3G122400, Prupe.3G123300, Prupe.3G125300,
Prupe.3G132300, Prupe.3G132600, Prupe.3G133600, Prupe.3G135600, Prupe.3G139200, Prupe.3G140000, Prupe.3G140200, Prupe.3G145400, Prupe.3G147300, Prupe.3G149300, Prupe.3G151800, Prupe.3G152100, Prupe.3G154500, Prupe.3G155400, Prupe.3G156200, Prupe.3G158900, Prupe.3G160100, Prupe.3G166000, Prupe.3G168000, Prupe.3G172800, Prupe.3G174000, Prupe.3G174900, Prupe.3G175000, Prupe.3G179900, Prupe.3G182100,
Prupe.3G186700, Prupe.3G188000, Prupe.3G190100, Prupe.3G193100, Prupe.3G193800, Prupe.3G195000, Prupe.3G196900, Prupe.3G203000, Prupe.3G205700, Prupe.3G208400, Prupe.3G213400, Prupe.3G214200, Prupe.3G217000, Prupe.3G219300, Prupe.3G222100, Prupe.3G222700, Prupe.3G223200, Prupe.3G225200, Prupe.3G225700, Prupe.3G225800, Prupe.3G227600, Prupe.3G229800, Prupe.3G231400, Prupe.3G235900, Prupe.3G240400,
Prupe.3G245100, Prupe.3G246900, Prupe.3G247900, Prupe.3G252100, Prupe.3G252900, Prupe.3G255300, Prupe.3G261800, Prupe.3G264300, Prupe.3G269200, Prupe.3G269500, Prupe.3G272800, Prupe.3G272900, Prupe.3G275000, Prupe.3G275100, Prupe.3G284000, Prupe.3G284100, Prupe.3G285400, Prupe.3G285700, Prupe.3G285900, Prupe.3G289100, Prupe.3G293000, Prupe.3G293800, Prupe.3G294800, Prupe.3G294900, Prupe.3G295800,
Prupe.3G297900, Prupe.3G299200, Prupe.3G300100, Prupe.3G303400, Prupe.3G303500, Prupe.3G305300, Prupe.3G305400, Prupe.3G308300, Prupe.3G310100, Prupe.3G310500, Prupe.4G003800, Prupe.4G005100, Prupe.4G007500, Prupe.4G008100, Prupe.4G009600, Prupe.4G015400, Prupe.4G015700, Prupe.4G015800, Prupe.4G017600, Prupe.4G017700, Prupe.4G020900, Prupe.4G022000, Prupe.4G024300, Prupe.4G025500, Prupe.4G026100,
Prupe.4G029600, Prupe.4G029700, Prupe.4G033400, Prupe.4G034500, Prupe.4G034600, Prupe.4G040800, Prupe.4G044900, Prupe.4G046700, Prupe.4G047500, Prupe.4G051300, Prupe.4G052500, Prupe.4G053500, Prupe.4G054000, Prupe.4G054100, Prupe.4G056400, Prupe.4G057300, Prupe.4G058000, Prupe.4G065000, Prupe.4G071400, Prupe.4G072600, Prupe.4G074500, Prupe.4G078100, Prupe.4G078200, Prupe.4G079600, Prupe.4G080900,
Prupe.4G082400, Prupe.4G083000, Prupe.4G083300, Prupe.4G087400, Prupe.4G090400, Prupe.4G092900, Prupe.4G107100, Prupe.4G110900, Prupe.4G117500, Prupe.4G126700, Prupe.4G129200, Prupe.4G132400, Prupe.4G132600, Prupe.4G136200, Prupe.4G139900, Prupe.4G144400, Prupe.4G150500, Prupe.4G150900, Prupe.4G151500, Prupe.4G152200, Prupe.4G154300, Prupe.4G154400, Prupe.4G156200, Prupe.4G156300, Prupe.4G158100,
Prupe.4G164100, Prupe.4G168900, Prupe.4G169500, Prupe.4G178600, Prupe.4G181600, Prupe.4G181900, Prupe.4G183300, Prupe.4G186000, Prupe.4G186400, Prupe.4G187900, Prupe.4G190500, Prupe.4G191300, Prupe.4G191600, Prupe.4G191900, Prupe.4G195900, Prupe.4G197300, Prupe.4G198400, Prupe.4G203900, Prupe.4G204900, Prupe.4G205100, Prupe.4G205300, Prupe.4G205900, Prupe.4G206200, Prupe.4G208800, Prupe.4G211600,
Prupe.4G221700, Prupe.4G222100, Prupe.4G222900, Prupe.4G230000, Prupe.4G231800, Prupe.4G234800, Prupe.4G235700, Prupe.4G240300, Prupe.4G247400, Prupe.4G248000, Prupe.4G248800, Prupe.4G249700, Prupe.4G249900, Prupe.4G250200, Prupe.4G250700, Prupe.4G252500, Prupe.4G253400, Prupe.4G258700, Prupe.4G259700, Prupe.4G267100, Prupe.4G268900, Prupe.4G269000, Prupe.4G271000, Prupe.4G272400, Prupe.4G276700,
Prupe.4G277100, Prupe.4G278500, Prupe.4G279600, Prupe.4G279900, Prupe.4G288600, Prupe.5G001500, Prupe.5G003200, Prupe.5G006800, Prupe.5G006900, Prupe.5G007100, Prupe.5G009000, Prupe.5G011200, Prupe.5G012100, Prupe.5G014800, Prupe.5G017000, Prupe.5G017600, Prupe.5G021900, Prupe.5G022400, Prupe.5G024500, Prupe.5G029500, Prupe.5G031400, Prupe.5G036900, Prupe.5G039300, Prupe.5G040900, Prupe.5G041700,
Prupe.5G043000, Prupe.5G047000, Prupe.5G049100, Prupe.5G050200, Prupe.5G050700, Prupe.5G052900, Prupe.5G053900, Prupe.5G055500, Prupe.5G055900, Prupe.5G062400, Prupe.5G063900, Prupe.5G065700, Prupe.5G066100, Prupe.5G067200, Prupe.5G069400, Prupe.5G075000, Prupe.5G079300, Prupe.5G080900, Prupe.5G081600, Prupe.5G083400, Prupe.5G084400, Prupe.5G087500, Prupe.5G087600, Prupe.5G087800, Prupe.5G089100,
Prupe.5G089500, Prupe.5G089900, Prupe.5G090000, Prupe.5G092500, Prupe.5G093200, Prupe.5G095200, Prupe.5G097700, Prupe.5G098100, Prupe.5G100000, Prupe.5G101800, Prupe.5G106000, Prupe.5G110700, Prupe.5G115000, Prupe.5G115200, Prupe.5G115500, Prupe.5G118600, Prupe.5G120600, Prupe.5G120800, Prupe.5G122600, Prupe.5G123200, Prupe.5G123500, Prupe.5G130500, Prupe.5G132400, Prupe.5G137700, Prupe.5G140800,
Prupe.5G144600, Prupe.5G146400, Prupe.5G147400, Prupe.5G153800, Prupe.5G153900, Prupe.5G155800, Prupe.5G156900, Prupe.5G160600, Prupe.5G165200, Prupe.5G166600, Prupe.5G167300, Prupe.5G167900, Prupe.5G169900, Prupe.5G171300, Prupe.5G171700, Prupe.5G173100, Prupe.5G174700, Prupe.5G175800, Prupe.5G177800, Prupe.5G177900, Prupe.5G178000, Prupe.5G178100, Prupe.5G178400, Prupe.5G179100, Prupe.5G181800,
Prupe.5G185800, Prupe.5G186300, Prupe.5G187000, Prupe.5G187100, Prupe.5G189600, Prupe.5G189900, Prupe.5G190200, Prupe.5G192300, Prupe.5G193400, Prupe.5G198300, Prupe.5G201500, Prupe.5G202300, Prupe.5G205800, Prupe.5G209400, Prupe.5G209900, Prupe.5G212900, Prupe.5G214300, Prupe.5G218200, Prupe.5G218400, Prupe.5G220300, Prupe.5G222900, Prupe.5G230400, Prupe.5G234000, Prupe.5G234100, Prupe.5G236800,
Prupe.5G240500, Prupe.5G240600, Prupe.5G242500, Prupe.5G244600, Prupe.5G244700, Prupe.5G245600, Prupe.5G246400, Prupe.6G002200, Prupe.6G002900, Prupe.6G006200, Prupe.6G007300, Prupe.6G008800, Prupe.6G009700, Prupe.6G011300, Prupe.6G014100, Prupe.6G014600, Prupe.6G024300, Prupe.6G024700, Prupe.6G028600, Prupe.6G032500, Prupe.6G033700, Prupe.6G037900, Prupe.6G038000, Prupe.6G043100, Prupe.6G045800,
Prupe.6G045900, Prupe.6G047200, Prupe.6G048000, Prupe.6G051200, Prupe.6G051400, Prupe.6G055100, Prupe.6G055500, Prupe.6G058400, Prupe.6G058800, Prupe.6G060100, Prupe.6G060300, Prupe.6G063600, Prupe.6G065700, Prupe.6G068800, Prupe.6G072300, Prupe.6G072800, Prupe.6G075600, Prupe.6G078400, Prupe.6G080200, Prupe.6G080900, Prupe.6G081100, Prupe.6G081600, Prupe.6G084200, Prupe.6G094600, Prupe.6G095900,
Prupe.6G100500, Prupe.6G104000, Prupe.6G104200, Prupe.6G106100, Prupe.6G111300, Prupe.6G112400, Prupe.6G119700, Prupe.6G120700, Prupe.6G129300, Prupe.6G132400, Prupe.6G135100, Prupe.6G135300, Prupe.6G139000, Prupe.6G147900, Prupe.6G148600, Prupe.6G151300, Prupe.6G151800, Prupe.6G156900, Prupe.6G160400, Prupe.6G162400, Prupe.6G163400, Prupe.6G166100, Prupe.6G167500, Prupe.6G169700, Prupe.6G172400,
Prupe.6G173200, Prupe.6G181800, Prupe.6G181900, Prupe.6G184300, Prupe.6G186900, Prupe.6G191800, Prupe.6G194200, Prupe.6G195100, Prupe.6G198600, Prupe.6G200600, Prupe.6G201500, Prupe.6G201600, Prupe.6G204300, Prupe.6G205500, Prupe.6G206100, Prupe.6G206600, Prupe.6G207600, Prupe.6G213300, Prupe.6G213900, Prupe.6G214400, Prupe.6G217300, Prupe.6G220000, Prupe.6G221200, Prupe.6G221700, Prupe.6G222800,
Prupe.6G230700, Prupe.6G235500, Prupe.6G238400, Prupe.6G240600, Prupe.6G241900, Prupe.6G242200, Prupe.6G242800, Prupe.6G243000, Prupe.6G243400, Prupe.6G244200, Prupe.6G244300, Prupe.6G245600, Prupe.6G246300, Prupe.6G247900, Prupe.6G250000, Prupe.6G250600, Prupe.6G251300, Prupe.6G255700, Prupe.6G256800, Prupe.6G257000, Prupe.6G257600, Prupe.6G262700, Prupe.6G264000, Prupe.6G265900, Prupe.6G266700,
Prupe.6G269400, Prupe.6G270400, Prupe.6G270600, Prupe.6G270700, Prupe.6G275300, Prupe.6G278700, Prupe.6G279500, Prupe.6G285800, Prupe.6G286200, Prupe.6G288000, Prupe.6G289000, Prupe.6G289900, Prupe.6G290700, Prupe.6G296200, Prupe.6G300000, Prupe.6G301800, Prupe.6G302400, Prupe.6G308800, Prupe.6G309100, Prupe.6G309700, Prupe.6G310100, Prupe.6G310200, Prupe.6G311200, Prupe.6G315200, Prupe.6G316000,
Prupe.6G316400, Prupe.6G321000, Prupe.6G326600, Prupe.6G326700, Prupe.6G327300, Prupe.6G327400, Prupe.6G329700, Prupe.6G329800, Prupe.6G334200, Prupe.6G334500, Prupe.6G334700, Prupe.6G335300, Prupe.6G335900, Prupe.6G337800, Prupe.6G337900, Prupe.6G339900, Prupe.6G341700, Prupe.6G343600, Prupe.6G345100, Prupe.6G349600, Prupe.6G351700, Prupe.6G356000, Prupe.6G357400, Prupe.6G357500, Prupe.6G357600,
Prupe.6G359000, Prupe.6G360500, Prupe.6G360600, Prupe.7G000300, Prupe.7G007400, Prupe.7G010500, Prupe.7G013900, Prupe.7G014600, Prupe.7G014800, Prupe.7G016100, Prupe.7G019400, Prupe.7G023100, Prupe.7G024800, Prupe.7G026000, Prupe.7G027100, Prupe.7G031400, Prupe.7G042200, Prupe.7G042300, Prupe.7G042500, Prupe.7G043700, Prupe.7G046600, Prupe.7G047400, Prupe.7G049800, Prupe.7G051900, Prupe.7G054300,
Prupe.7G054900, Prupe.7G061400, Prupe.7G062300, Prupe.7G064000, Prupe.7G067600, Prupe.7G075800, Prupe.7G079500, Prupe.7G082300, Prupe.7G082600, Prupe.7G085400, Prupe.7G085800, Prupe.7G086600, Prupe.7G087600, Prupe.7G088200, Prupe.7G089300, Prupe.7G089600, Prupe.7G094600, Prupe.7G094900, Prupe.7G096900, Prupe.7G098600, Prupe.7G102300, Prupe.7G108500, Prupe.7G109000, Prupe.7G116400, Prupe.7G121200,
Prupe.7G122900, Prupe.7G123100, Prupe.7G123700, Prupe.7G126300, Prupe.7G127700, Prupe.7G128900, Prupe.7G129500, Prupe.7G135200, Prupe.7G135500, Prupe.7G136700, Prupe.7G139600, Prupe.7G140900, Prupe.7G144500, Prupe.7G145400, Prupe.7G148300, Prupe.7G149100, Prupe.7G149400, Prupe.7G150600, Prupe.7G153000, Prupe.7G153800, Prupe.7G154900, Prupe.7G156400, Prupe.7G160700, Prupe.7G161100, Prupe.7G161600,
Prupe.7G162400, Prupe.7G163800, Prupe.7G164800, Prupe.7G167300, Prupe.7G169400, Prupe.7G169500, Prupe.7G170300, Prupe.7G170500, Prupe.7G170800, Prupe.7G170900, Prupe.7G172500, Prupe.7G174700, Prupe.7G181200, Prupe.7G182200, Prupe.7G183200, Prupe.7G184300, Prupe.7G184800, Prupe.7G185100, Prupe.7G190300, Prupe.7G190700, Prupe.7G193600, Prupe.7G194400, Prupe.7G195300, Prupe.7G196000, Prupe.7G196100,
Prupe.7G196900, Prupe.7G205400, Prupe.7G208800, Prupe.7G214800, Prupe.7G214900, Prupe.7G216200, Prupe.7G216700, Prupe.7G217200, Prupe.7G218200, Prupe.7G221600, Prupe.7G222300, Prupe.7G224500, Prupe.7G226000, Prupe.7G229000, Prupe.7G230000, Prupe.7G230200, Prupe.7G231000, Prupe.7G234400, Prupe.7G234800, Prupe.7G238500, Prupe.7G249800, Prupe.7G251700, Prupe.7G252400, Prupe.7G253200, Prupe.7G253300,
Prupe.7G259100, Prupe.7G261100, Prupe.7G264500, Prupe.7G264700, Prupe.7G265200, Prupe.7G266200, Prupe.7G268700, Prupe.8G000900, Prupe.8G001700, Prupe.8G003900, Prupe.8G005800, Prupe.8G010100, Prupe.8G010400, Prupe.8G010500, Prupe.8G013500, Prupe.8G013600, Prupe.8G017800, Prupe.8G019100, Prupe.8G019800, Prupe.8G028900, Prupe.8G031200, Prupe.8G038900, Prupe.8G039300, Prupe.8G041500, Prupe.8G041900,
Prupe.8G042100, Prupe.8G043700, Prupe.8G044800, Prupe.8G045000, Prupe.8G045200, Prupe.8G045700, Prupe.8G046200, Prupe.8G047400, Prupe.8G050500, Prupe.8G051100, Prupe.8G051900, Prupe.8G057400, Prupe.8G060200, Prupe.8G060500, Prupe.8G063500, Prupe.8G067400, Prupe.8G069000, Prupe.8G069200, Prupe.8G069400, Prupe.8G071200, Prupe.8G072100, Prupe.8G073300, Prupe.8G075000, Prupe.8G077000, Prupe.8G084400,
Prupe.8G085100, Prupe.8G087100, Prupe.8G088500, Prupe.8G088600, Prupe.8G088700, Prupe.8G090000, Prupe.8G091000, Prupe.8G093000, Prupe.8G093700, Prupe.8G094000, Prupe.8G097400, Prupe.8G098000, Prupe.8G098200, Prupe.8G103600, Prupe.8G109700, Prupe.8G109800, Prupe.8G110200, Prupe.8G113600, Prupe.8G117500, Prupe.8G118300, Prupe.8G122400, Prupe.8G123200, Prupe.8G123800, Prupe.8G124900, Prupe.8G125100,
Prupe.8G129300, Prupe.8G133300, Prupe.8G134900, Prupe.8G137900, Prupe.8G145700, Prupe.8G147200, Prupe.8G152600, Prupe.8G155900, Prupe.8G156000, Prupe.8G156500, Prupe.8G157300, Prupe.8G159500, Prupe.8G161800, Prupe.8G164100, Prupe.8G166300, Prupe.8G168500, Prupe.8G168700, Prupe.8G168800, Prupe.8G172900, Prupe.8G176900, Prupe.8G180800, Prupe.8G181300, Prupe.8G181400, Prupe.8G182600, Prupe.8G187900,
Prupe.8G189400, Prupe.8G189500, Prupe.8G189900, Prupe.8G191100, Prupe.8G195000, Prupe.8G195100, Prupe.8G196700, Prupe.8G201100, Prupe.8G202100, Prupe.8G202700, Prupe.8G204800, Prupe.8G214500, Prupe.8G215000, Prupe.8G216800, Prupe.8G221200, Prupe.8G221300, Prupe.8G224900, Prupe.8G225000, Prupe.8G225100, Prupe.8G227700, Prupe.8G227800, Prupe.8G228200, Prupe.8G230100, Prupe.8G230200, Prupe.8G230300,
Prupe.8G233100, Prupe.8G233500, Prupe.8G238700, Prupe.8G239300, Prupe.8G239400, Prupe.8G240000, Prupe.8G242700, Prupe.8G244600, Prupe.8G245800, Prupe.8G246600, Prupe.8G247100, Prupe.8G248400, Prupe.8G250000, Prupe.8G250600, Prupe.8G253300, Prupe.8G254100, Prupe.8G255100, Prupe.8G259700, Prupe.8G260000, Prupe.8G261200, Prupe.8G263100, Prupe.8G267800, Prupe.8G270400, Prupe.8G270500, Prupe.8G270600,
Prupe.8G271200, Prupe.I002600
